Organism: Physcomitrium patens
Source: MapMan bin assignment (MapMan store resource 542)

Genes assigned to this bin (1):
- pp3c16_18800v3.1

MapMan bin: Coenzyme metabolism > thiamine pyrophosphate biosynthesis > thiamine diphosphate transporter
Identifier: 7.2.6
Parent bin: Coenzyme metabolism > thiamine pyrophosphate biosynthesis
